Glyoxylate and dicarboxylate metabolism - Mycolicibacter hiberniae
KEGG pathway mhib00630
Organism: Mycolicibacter hiberniae (Prokaryotes > Bacteria > Actinomycetota > Mycolicibacter)
Genes are placed on KEGG's reference pathway by orthology. The organism may not use every step.
Class: Metabolism > Carbohydrate metabolism

Glyoxylate cycle (module M00012, complete in this genome)
(1) Acetyl-CoA + Oxaloacetate <=> Citrate. Citrate + CoA <=> Acetyl-CoA + H2O + Oxaloacetate (R00351, EC 2.3.3.1, 2.3.3.5). Catalysed by citrate synthase: MHIB_02970, gltA2 (MHIB_03000); 2-methylcitrate synthase: MHIB_06400.
(2) Citrate <=> cis-Aconitate. Citrate <=> cis-Aconitate + H2O (R01325, EC 4.2.1.3). Catalysed by aconitate hydratase A / 2-methylisocitrate dehydratase: MHIB_15410, acnA (MHIB_16860).
(3) cis-Aconitate <=> Isocitrate. Isocitrate <=> cis-Aconitate + H2O (R01900, EC 4.2.1.3). Catalysed by aconitate hydratase A / 2-methylisocitrate dehydratase: MHIB_15410, acnA.
(4) Isocitrate => Glyoxylate. Isocitrate <=> Succinate + Glyoxylate (R00479, EC 4.1.3.1). Catalysed by isocitrate/methylisocitrate lyase: aceA_1 (MHIB_14760), aceA_2 (MHIB_39750).
(5) Acetyl-CoA + Glyoxylate <=> (S)-Malate. (S)-Malate + CoA <=> Acetyl-CoA + H2O + Glyoxylate (R00472, EC 2.3.3.9). Catalysed by malate synthase: glcB (MHIB_14080).
(6) (S)-Malate <=> Oxaloacetate. (S)-Malate + NAD+ <=> Oxaloacetate + NADH + H+ (R00342, EC 1.1.1.37). Catalysed by malate dehydrogenase: mdh (MHIB_07270).

Propanoyl-CoA metabolism, propanoyl-CoA => succinyl-CoA (module M00741, complete in this genome)
(1) Propanoyl-CoA => (S)-Methylmalonyl-CoA. ATP + Propanoyl-CoA + HCO3- <=> ADP + Orthophosphate + (S)-Methylmalonyl-CoA (R01859, EC 6.4.1.3). Catalysed by acetyl-CoA/propionyl-CoA/long-chain acyl-CoA carboxylase, biotin carboxylase, biotin carboxyl carrier protein: MHIB_24850; acetyl-CoA/propionyl-CoA carboxylase carboxyl transferase subunit: accD6 (MHIB_10820); propionyl-CoA/long-chain acyl-CoA carboxylase carboxyl transferase subunit: MHIB_24790; acyl-CoA carboxylase epsilon subunit: MHIB_24800.
(2) (S)-Methylmalonyl-CoA => (R)-Methylmalonyl-CoA. (R)-Methylmalonyl-CoA <=> (S)-Methylmalonyl-CoA (R02765, EC 5.1.99.1). Catalysed by methylmalonyl-CoA/ethylmalonyl-CoA epimerase: mce (MHIB_08160).
(3) (R)-Methylmalonyl-CoA <=> Succinyl-CoA (R00833, EC 5.4.99.2). Catalysed by methylmalonyl-CoA mutase: MHIB_16690, mutA (MHIB_16700); methylmalonyl-CoA mutase, N-terminal domain: MHIB_02210; methylmalonyl-CoA mutase, C-terminal domain: MHIB_02220.

Further reactions
* Acetyl-CoA => Acetoacetyl-CoA. 2 Acetyl-CoA <=> CoA + Acetoacetyl-CoA (R00238, EC 2.3.1.16, 2.3.1.9). Catalysed by acetyl-CoA C-acetyltransferase: fadA_2 (MHIB_02680), MHIB_03960, MHIB_05810, MHIB_08170, MHIB_13660, MHIB_14320, MHIB_27930, MHIB_28120, MHIB_30550, MHIB_30820, fadA6 (MHIB_31020), fadA2 (MHIB_32910).
* (2S)-Ethylmalonyl-CoA <=> (2R)-Ethylmalonyl-CoA (R09979, EC 5.1.99.1). Catalysed by methylmalonyl-CoA/ethylmalonyl-CoA epimerase: mce.
* 2-Phosphoglycolate => Glycolate. 2-Phosphoglycolate + H2O <=> Glycolate + Orthophosphate (R01334, EC 3.1.3.18). Catalysed by phosphoglycolate phosphatase: MHIB_11000.
* Glycolate + Oxygen <=> Glyoxylate + Hydrogen peroxide (R00475, EC 1.1.3.15). Catalysed by glycolate dehydrogenase FAD-linked subunit: MHIB_07390, glcD (MHIB_10650).
* Hydrogen peroxide => Oxygen. 2 Hydrogen peroxide <=> Oxygen + 2 H2O (R00009, EC 1.11.1.6). Catalysed by catalase: katA (MHIB_32460).
* Glycine => L-Serine. 5,10-Methylenetetrahydrofolate + Glycine + H2O <=> Tetrahydrofolate + L-Serine (R00945, EC 2.1.2.1). Catalysed by glycine hydroxymethyltransferase: glyA1 (MHIB_05980).
* Glycine => Ammonia. Glycine + Tetrahydrofolate + NAD+ <=> 5,10-Methylenetetrahydrofolate + Ammonia + CO2 + NADH + H+ (R01221, EC 1.4.1.27). Catalysed by glycine cleavage system P protein (glycine dehydrogenase): gcvP (MHIB_14050); dihydrolipoyl dehydrogenase: lpdA (MHIB_39700); glycine cleavage system T protein (aminomethyltransferase): gcvT (MHIB_11360); glycine cleavage system H protein: gcvH (MHIB_13970).
* Oxalate => Formate. Oxalate <=> Formate + CO2 (R00522, EC 4.1.1.2). Catalysed by oxalate decarboxylase: MHIB_15120.
* Formate <=> CO2. Formate + NAD+ <=> H+ + CO2 + NADH (R00519, EC 1.17.1.9). Catalysed by formate dehydrogenase major subunit: MHIB_37880, MHIB_37890; formate dehydrogenase iron-sulfur subunit: MHIB_37870.
* 2-Oxoglutarate + Glyoxylate => 2-Hydroxy-3-oxoadipate. 2-Hydroxy-3-oxoadipate + CO2 <=> 2-Oxoglutarate + Glyoxylate (R00474, EC 2.2.1.5). Catalysed by multifunctional 2-oxoglutarate metabolism enzyme: kgd (MHIB_07310).
* Glycolate => Glyoxylate. Glycolate + Acceptor <=> Glyoxylate + Reduced acceptor (R00476, EC 1.1.99.14). Catalysed by glycolate dehydrogenase FAD-linked subunit: MHIB_07390, glcD.
* L-Glutamate => L-Glutamine. ATP + L-Glutamate + Ammonia <=> ADP + Orthophosphate + L-Glutamine (R00253, EC 6.3.1.2). Catalysed by glutamine synthetase: glnA_1 (MHIB_11240), glnA_2 (MHIB_11270), glnA_3 (MHIB_19800), MHIB_20250, MHIB_34950.
* D-Glycerate => 2-Phospho-D-glycerate. D-Glycerate + ATP <=> 2-Phospho-D-glycerate + ADP (R08572, EC 2.7.1.165). Catalysed by glycerate 2-kinase: MHIB_11420.
* Acetate => Acetyl-CoA. ATP + Acetate + CoA <=> AMP + Diphosphate + Acetyl-CoA (R00235, EC 6.2.1.1). Catalysed by acetyl-CoA synthetase: MHIB_32080.
* N-Formylderivatives => Formate. 10-Formyltetrahydrofolate + H2O <=> Formate + Tetrahydrofolate (R00944, EC 3.5.1.10). Catalysed by formyltetrahydrofolate deformylase: purU (MHIB_20950).

Modules complete in this genome
* Glyoxylate cycle (M00012)
* Propanoyl-CoA metabolism, propanoyl-CoA => succinyl-CoA (M00741)
* Glycine cleavage system (M00621)
